Ubiquinone and other terpenoid-quinone biosynthesis in Acinetobacter guillouiae KCTC 23200
Subsystem of AGORA2 Acinetobacter guillouiae KCTC 23200, a genome-scale metabolic model of Acinetobacter guillouiae KCTC 23200, version 2.01. It holds 22 reactions and 6 genes.

1. oxidoreductase, EC 1.14.13.-
   2-Octaprenyl-3-methyl-6-methoxy-1,4-benzoquinone + NADPH + O2 => H2O + NADP+ + 2-Octaprenyl-3-methyl-5-hydroxy-6-methoxy-1,4-benzoquinone  (cytosol)
   Genes: TR14_RS05165

2. 3-demethylubiquinone-9 3-o-methyltransferase, EC 2.1.1.64
   S-Adenosyl-L-methionine + 2-Octaprenyl-3-methyl-5-hydroxy-6-methoxy-1,4-benzoquinone <=> S-Adenosyl-L-homocysteine + Ubiquinone-8  (cytosol)
   Genes: TR14_RS13335

3. S-adenosylmethione:2-demthylmenaquinone methyltransferase (menaquinone 7), reversed, EC 2.1.1.163
   S-Adenosyl-L-homocysteine + H+ + Menaquinone 7 => 2-Demethylmenaquinone 7 + S-Adenosyl-L-methionine  (cytosol)

4. 1,4-dihydroxy-2-naphthoate polyprenyltransferase, EC 2.5.1.74
   2-Demethylmenaquinone 7 + CO2 + NADH + Diphosphate => 1,4-Dihydroxy-2-naphthoate + all-trans-Heptaprenyl diphosphate + NAD+  (cytosol)

5. 1,4-dihydroxy-2-naphthoate octaprenyltransferase, EC 2.5.1.74
   1,4-Dihydroxy-2-naphthoate + H+ + all-trans-Octaprenyl diphosphate => 2-Demethylmenaquinol 8 + CO2 + Diphosphate  (cytosol)

6. S-adenosylmethione:2-demthylmenaquinole methyltransferase (menaquinone 8), EC 2.1.1.163
   2-Demethylmenaquinol 8 + S-Adenosyl-L-methionine => S-Adenosyl-L-homocysteine + H+ + Menaquinol 8  (cytosol)

7. 3-Dimethylubiquinonol 3-methyltransferase, EC 2.1.1.64
   2-Octaprenyl-3-methyl-5-hydroxy-6-methoxy-1,4-benzoquinol + S-Adenosyl-L-methionine => S-Adenosyl-L-homocysteine + H+ + Ubiquinol-8  (cytosol)

8. 2-octaprenyl-6-hydroxyphenol methylase, EC 2.1.1.222, 2.1.1.64
   2-Octaprenyl-6-hydroxyphenol + S-Adenosyl-L-methionine => 2-Octaprenyl-6-methoxyphenol + S-Adenosyl-L-homocysteine + H+  (cytosol)
   Genes: TR14_RS13335

9. 2-octaprenyl-6-methoxyphenol hydroxylase, EC 1.14.13.-
   2-Octaprenyl-6-methoxyphenol + O2 => 2-Octaprenyl-6-methoxy-1,4-benzoquinone + H2O  (cytosol)
   Genes: TR14_RS05170

10. 2-octaprenyl-6-methoxyphenol hydroxylase (anaerobic), EC 1.14.13.-
   2-Octaprenyl-6-methoxyphenol + 2 ATP + 3 H2O + NAD+ => 2-Octaprenyl-6-methoxy-1,4-benzoquinol + 2 ADP + 3 H+ + NADH + 2 phosphate  (cytosol)

11. 2-Octaprenyl-6-methoxy-benzoquinol methylase, EC 2.1.1.201
   2-Octaprenyl-6-methoxy-1,4-benzoquinol + S-Adenosyl-L-methionine => 2-Octaprenyl-3-methyl-6-methoxy- 1,4-benzoquinol + S-Adenosyl-L-homocysteine + H+  (cytosol)

12. 2-Octaprenyl-3-methyl-6-methoxy-1,4-benzoquinol hydroxylase (anaerobic), EC 1.14.13.-
   2-Octaprenyl-3-methyl-6-methoxy- 1,4-benzoquinol + 2 ATP + 3 H2O + NAD+ => 2-Octaprenyl-3-methyl-5-hydroxy-6-methoxy-1,4-benzoquinol + 2 ADP + 3 H+ + NADH + 2 phosphate  (cytosol)

13. Chorismate pyruvate lyase, EC 4.1.3.40
   chorismate => 4-hydroxybenzoate + Pyruvate  (cytosol)
   Genes: TR14_RS04795

14. Hydroxybenzoate octaprenyltransferase, EC 2.5.1.39
   4-hydroxybenzoate + all-trans-Octaprenyl diphosphate => 3-Octaprenyl-4-hydroxybenzoate + Diphosphate  (cytosol)
   Genes: TR14_RS04790

15. Octaprenyl-hydroxybenzoate decarboxylase, EC 4.1.1.-
   3-Octaprenyl-4-hydroxybenzoate + H+ => 2-Octaprenylphenol + CO2  (cytosol)

16. R04987, EC 1.14.13.-
   2-Octaprenylphenol + H+ + NADPH + O2 => 2-Octaprenyl-6-hydroxyphenol + H2O + NADP+  (cytosol)
   Genes: TR14_RS09100

17. 2-Octaprenylphenol hydroxylase (anaerobic)
   2-Octaprenylphenol + 2 ATP + 3 H2O + NAD+ => 2-Octaprenyl-6-hydroxyphenol + 2 ADP + 3 H+ + NADH + 2 phosphate  (cytosol)

18. 2 succinyl 6 hydroxy 2 4 cyclohexadiene 1 carboxylate synthase, EC 4.2.99.20, 2.2.1.9
   2-Oxoglutarate + H+ + Isochorismate <=> 2-Succinyl-6-hydroxy-2,4-cyclohexadiene-1-carboxylate + CO2 + Pyruvate  (cytosol)

19. O-succinylbenzoate-CoA synthase, EC 4.2.1.-
   2-Succinyl-6-hydroxy-2,4-cyclohexadiene-1-carboxylate => H2O + o-Succinylbenzoate  (cytosol)

20. o-succinylbenzoate-CoA ligase, EC 6.2.1.26
   ATP + CoA + o-Succinylbenzoate => AMP + Diphosphate + O-Succinylbenzoyl-CoA  (cytosol)

21. naphthoate synthase, EC 4.1.3.36
   O-Succinylbenzoyl-CoA => CoA + 1,4-Dihydroxy-2-naphthoate  (cytosol)

22. isochorismate synthase, EC 5.4.99.6
   chorismate <=> Isochorismate  (cytosol)